Guanine degradation in Halomonas huangheensis

Class: Purine metabolism. Proteins placed by automatic annotation (unreviewed entries).

Sub-pathway: xanthine from guanine
Step 1 of 1: guanine deaminase (EC 3.5.4.3). Genes: BJB45_15780 (W1NB70)
  guanine + H2O + H(+) = xanthine + NH4(+) [RHEA:14665]
